Isoprenoid biosynthesis, mevalonate branch in Coccomyxa subellipsoidea C-169

Organism: Coccomyxa subellipsoidea C-169. PlantSEED functional roles with their genes and reactions; genes were assigned by protein similarity to curated Arabidopsis enzymes.

Acetyl-CoA acetyltransferase (EC 2.3.1.9)
  genes: 54043, 37141
  2 Acetyl-CoA <=> CoA + Acetoacetyl-CoA
Hydroxymethylglutaryl-CoA synthase (EC 2.3.3.10)
  genes: 27385
  H2O + Acetyl-CoA + Acetoacetyl-CoA => CoA + H+ + HMG-CoA
Isopentenyl-diphosphate delta-isomerase (EC 5.3.3.2)
  genes: 36851, 11872
  Isopentenyldiphosphate <=> DMAPP

Class: Cofactors

MetaCyc pathways covered: mevalonate pathway I